# Carbon fixation in photosynthetic organisms - Mucilaginibacter jinjuensis
KEGG pathway mjj00710
Organism: Mucilaginibacter jinjuensis (Prokaryotes > Bacteria > Bacteroidota > Mucilaginibacter)
The steps and any description are KEGG's general ones. This genome's genes are matched to them by orthology.
Class: Metabolism > Energy metabolism

[Reductive pentose phosphate cycle (Calvin cycle) (module M00165, partly present)]
(1) CO2 + D-Ribulose 1,5-bisphosphate => 3-Phospho-D-glycerate. Reaction R00024. No gene is listed for this step.
(2) 3-Phospho-D-glycerate => 3-Phospho-D-glyceroyl phosphate. ATP + 3-Phospho-D-glycerate <=> ADP + 3-Phospho-D-glyceroyl phosphate (R01512, EC 2.7.2.3). Catalysed by phosphoglycerate kinase: PQO05_21465.
(3) 3-Phospho-D-glyceroyl phosphate => D-Glyceraldehyde 3-phosphate. D-Glyceraldehyde 3-phosphate + Orthophosphate + NAD+ <=> 3-Phospho-D-glyceroyl phosphate + NADH + H+ (R01061, EC 1.2.1.12). Catalysed by glyceraldehyde 3-phosphate dehydrogenase (phosphorylating): gap (PQO05_16440), gap (PQO05_20765), gap (PQO05_21475).
(4) D-Glyceraldehyde 3-phosphate <=> Glycerone phosphate (R01015, EC 5.3.1.1). Catalysed by triosephosphate isomerase (TIM): tpiA (PQO05_19090).
(5) D-Glyceraldehyde 3-phosphate + Glycerone phosphate => D-Fructose 1,6-bisphosphate. D-Fructose 1,6-bisphosphate <=> Glycerone phosphate + D-Glyceraldehyde 3-phosphate (R01068, EC 4.1.2.13). Catalysed by fructose-bisphosphate aldolase, class II: fbaA (PQO05_09305); fructose-bisphosphate aldolase, class I: PQO05_21205.
(6) D-Fructose 1,6-bisphosphate => D-Fructose 6-phosphate. D-Fructose 1,6-bisphosphate + H2O <=> D-Fructose 6-phosphate + Orthophosphate (R00762, EC 3.1.3.11). Catalysed by fructose-1,6-bisphosphatase I: fbp (PQO05_09065), fbp (PQO05_17295).
(7) D-Fructose 6-phosphate + D-Glyceraldehyde 3-phosphate <=> D-Erythrose 4-phosphate + D-Xylulose 5-phosphate (R01067, EC 2.2.1.1). Catalysed by transketolase: PQO05_08240, PQO05_08245, tkt (PQO05_12700), PQO05_18000, PQO05_18005.
(8) D-Erythrose 4-phosphate + Glycerone phosphate => Sedoheptulose 1,7-bisphosphate. Sedoheptulose 1,7-bisphosphate <=> Glycerone phosphate + D-Erythrose 4-phosphate (R01829, EC 4.1.2.13). Catalysed by fructose-bisphosphate aldolase, class II: fbaA; fructose-bisphosphate aldolase, class I: PQO05_21205.
(9) From the product of step 7: D-Erythrose 4-phosphate + D-Fructose 6-phosphate => Sedoheptulose 7-phosphate + D-Glyceraldehyde 3-phosphate. Sedoheptulose 7-phosphate + D-Glyceraldehyde 3-phosphate <=> D-Erythrose 4-phosphate + D-Fructose 6-phosphate (R08575, EC 2.2.1.2). Catalysed by transaldolase: tal (PQO05_12710), fsa (PQO05_13840).
(10) From the product of step 8: Sedoheptulose 1,7-bisphosphate => Sedoheptulose 7-phosphate. Reaction R01845. No gene is listed for this step.
(11) Sedoheptulose 7-phosphate + D-Glyceraldehyde 3-phosphate <=> D-Ribose 5-phosphate + D-Xylulose 5-phosphate (R01641, EC 2.2.1.1). Catalysed by transketolase: PQO05_08240, PQO05_08245, tkt, PQO05_18000, PQO05_18005.
(12) D-Ribose 5-phosphate <=> D-Ribulose 5-phosphate (R01056, EC 5.3.1.6). Catalysed by ribose 5-phosphate isomerase A: rpiA (PQO05_08045); ribose 5-phosphate isomerase B: PQO05_12705, rpiB (PQO05_25735).
(13) From the product of step 11: D-Xylulose 5-phosphate => D-Ribulose 5-phosphate. D-Ribulose 5-phosphate <=> D-Xylulose 5-phosphate (R01529, EC 5.1.3.1). Catalysed by ribulose-phosphate 3-epimerase: rpe (PQO05_16350).
(14) D-Ribulose 5-phosphate => D-Ribulose 1,5-bisphosphate. Reaction R01523. No gene is listed for this step.

[Further reactions]
Oxaloacetate => Phosphoenolpyruvate. ATP + Oxaloacetate <=> ADP + Phosphoenolpyruvate + CO2 (R00341, EC 4.1.1.49). Catalysed by phosphoenolpyruvate carboxykinase (ATP): pckA (PQO05_09060).
(S)-Malate <=> Pyruvate + CO2. (S)-Malate + NADP+ <=> Pyruvate + CO2 + NADPH + H+ (R00216, EC 1.1.1.40). Catalysed by malate dehydrogenase (oxaloacetate-decarboxylating)(NADP+): PQO05_02705.
